# Carbohydrate metabolism > nucleotide sugar biosynthesis > UDP-L-arabinose biosynthesis > UDP-L-arabinose mutase

Organism: Arabidopsis thaliana
Source: MapMan bin assignment (PLAZA 5.0)

Genes assigned to this bin (5):
RGP1 RGP4 RGP3 RGP5 RGP2

Identifier: 3.13.7.3
Parent bin: Carbohydrate metabolism > nucleotide sugar biosynthesis > UDP-L-arabinose biosynthesis
